Molybdopterin biosynthesis in Chloracidobacterium thermophilum B

Class: Cofactor biosynthesis. Proteins placed by automatic annotation (unreviewed entries).

Member: molybdopterin adenylyltransferase (EC 2.7.7.75). Genes: Cabther_B0808 (G2LLK9)
  molybdopterin + ATP + H(+) = adenylyl-molybdopterin + diphosphate [RHEA:31331]
Member: molybdopterin molybdotransferase (EC 2.10.1.1). Genes: Cabther_A1195 (G2LD89)
  adenylyl-molybdopterin + molybdate = Mo-molybdopterin + AMP + H(+) [RHEA:35047]
Member: GTP 3',8-cyclase (EC 4.1.99.22). Genes: moaA (Cabther_B0439, G2LLG5)
  GTP + AH2 + S-adenosyl-L-methionine = (8S)-3',8-cyclo-7,8-dihydroguanosine 5'-triphosphate + 5'-deoxyadenosine + L-methionine + A + H(+) [RHEA:49576]
Member: cyclic pyranopterin monophosphate synthase (EC 4.6.1.17). Genes: Cabther_A0508 (G2LI51)
  (8S)-3',8-cyclo-7,8-dihydroguanosine 5'-triphosphate = cyclic pyranopterin phosphate + diphosphate [RHEA:49580]
Other members. Genes: Cabther_A1686 (G2LDH3)
